Linoleic acid metabolism in Apis mellifera
Subsystem of Path2Models BMID000000141455, a genome-scale metabolic model of Apis mellifera. It holds 3 reactions and 8 genes.
The model assigns no subsystems; reactions are grouped by the KEGG pathway of their KEGG reaction, so a group may be only a fragment of its pathway. Arrows are two-way because the pipeline did not curate directions.

- H2O + NADP(+) + 9,10-epoxy-12-cis-octadecenoate <=> H(+) + linoleate + dioxygen + NADPH in the intracellular. R07055 (EC 1.14.14.1), encoded by Cyp6as5 or LOC412209.
- H2O + NADP(+) + (+)-vernolate <=> H(+) + linoleate + dioxygen + NADPH in the intracellular. R07056 (EC 1.14.13.-, 1.14.14.1), encoded by Cyp6as5 or LOC412209.
- linoleate + 1-acylglycerophosphocholine <=> a 1,2-diacyl-sn-glycero-3-phosphocholine + H2O in the intracellular. Phosphatidylcholine 2-acylhydrolase (EC 3.1.1.4), encoded by LOC100577717 or LOC409277 or GXIVsPLA2 or iPLA2-VIA or LOC552242 or LOC724436.